A KEGG organism pathway
Organism: Agrobacterium salinitolerans (Prokaryotes > Bacteria > Alphaproteobacteria > Agrobacterium)
The steps and any description are KEGG's general ones. This genome's genes are matched to them by orthology.
Only part of this genome's gene assignments is listed here.

## Genes
  cysE (CFBP5507_06555): serine O-acetyltransferase [K00640; EC 2.3.1.30]
  CFBP5507_14990: undecaprenyl/decaprenyl-phosphate alpha-N-acetylglucosaminyl 1-phosphate transferase [K02851; EC 2.7.8.33, 2.7.8.35]
  CFBP5507_18715: glycosyltransferase [K16555; EC 2.4.-.-]
  CFBP5507_18710: glycosyltransferase [K16556; EC 2.4.-.-]

This pathway is Exopolysaccharide biosynthesis - Agrobacterium salinitolerans.
KEGG pathway asal00543
Class: Metabolism > Glycan biosynthesis and metabolism
